Organism: Lactobacillus psittaci DSM 15354. Proteins placed by automatic annotation (unreviewed entries).

Member: UTP--glucose-1-phosphate uridylyltransferase (EC 2.7.7.9). Genes: FC23_GL000086 (A0A0R1S486)
  alpha-D-glucose 1-phosphate + UTP + H(+) = UDP-alpha-D-glucose + diphosphate [RHEA:19889]

Pathway: nucleotide-sugar metabolism (carbohydrate metabolism) in Lactobacillus psittaci DSM 15354.
